Organism: Arabidopsis halleri
Source: PlantRegMap
Method: promoter scan with the factor's binding motif, no further support

Genes with the motif in their promoter (291):
Araha.5348s0010, Araha.35400s0007, Araha.6102s0004, Araha.11010s0006, Araha.27974s0001, Araha.4590s0004, Araha.10136s0005, Araha.10079s0010, Araha.12732s0016, Araha.9436s0002, Araha.23785s0004, Araha.6308s0002, Araha.0049s0008, Araha.17959s0003, Araha.8400s0001, Araha.5378s0002, Araha.27173s0007, Araha.0656s0006, Araha.3495s0014, Araha.29289s0006, Araha.0400s0002, Araha.12666s0020, Araha.1610s0002, Araha.13116s0004, Araha.13525s0013,
Araha.6710s0001, Araha.10723s0001, Araha.16722s0003, Araha.8678s0002, Araha.1118s0002, Araha.10616s0003, Araha.2779s0008, Araha.15205s0001, Araha.26329s0001, Araha.24158s0005, Araha.6774s0002, Araha.4429s0004, Araha.39510s0001, Araha.43003s0006, Araha.15627s0001, Araha.20237s0001, Araha.4654s0002, Araha.19466s0003, Araha.9974s0005, Araha.8038s0001, Araha.12619s0013, Araha.5715s0013, Araha.32690s0002, Araha.25255s0003, Araha.3055s0008,
Araha.11267s0004, Araha.8400s0002, Araha.32683s0001, Araha.10649s0001, Araha.11325s0015, Araha.4706s0011, Araha.33049s0013, Araha.6740s0015, Araha.51527s0001, Araha.63568s0001, Araha.41789s0001, Araha.17470s0019, Araha.1893s0005, Araha.6257s0011, Araha.4820s0021, Araha.2474s0006, Araha.13393s0001, Araha.7647s0003, Araha.5092s0009, Araha.12799s0001, Araha.15938s0001, Araha.3105s0049, Araha.1589s0001, Araha.3353s0001, Araha.7223s0008,
Araha.4674s0001, Araha.21362s0002, Araha.9810s0007, Araha.11010s0008, Araha.18846s0003, Araha.9809s0001, Araha.15811s0009, Araha.23553s0002, Araha.2716s0001, Araha.22441s0002, Araha.2103s0004, Araha.30937s0001, Araha.2816s0001, Araha.5942s0001, Araha.22287s0008, Araha.10572s0013, Araha.13660s0005, Araha.25214s0005, Araha.3205s0012, Araha.0656s0017, Araha.21010s0017, Araha.22099s0002, Araha.8703s0006, Araha.20713s0001, Araha.1350s0001,
Araha.21185s0004, Araha.10789s0009, Araha.53598s0002, Araha.8060s0006, Araha.4765s0011, Araha.2923s0002, Araha.38650s0005, Araha.37947s0007, Araha.12210s0011, Araha.4744s0007, Araha.7551s0004, Araha.10304s0003, Araha.5903s0003, Araha.13521s0001, Araha.6780s0002, Araha.2474s0003, Araha.3415s0011, Araha.12263s0003, Araha.27467s0003, Araha.59682s0001, Araha.39991s0003, Araha.4414s0022, Araha.37055s0002, Araha.3417s0003, Araha.3403s0004,
Araha.5367s0003, Araha.0838s0003, Araha.65654s0004, Araha.13672s0005, Araha.19845s0006, Araha.12807s0003, Araha.21704s0002, Araha.1138s0032, Araha.25958s0001, Araha.18631s0001, Araha.0626s0015, Araha.7395s0004, Araha.13706s0002, Araha.47425s0003, Araha.4474s0006, Araha.15739s0001, Araha.19415s0005, Araha.12857s0006, Araha.2452s0007, Araha.8772s0006, Araha.27768s0003, Araha.17434s0001, Araha.10294s0021, Araha.0650s0014, Araha.0118s0002,
Araha.3018s0002, Araha.11325s0016, Araha.57496s0002, Araha.7837s0008, Araha.1670s0001, Araha.0299s0006, Araha.50723s0001, Araha.7286s0001, Araha.18871s0005, Araha.10203s0005, Araha.36504s0001, Araha.17573s0003, Araha.51168s0002, Araha.33520s0003, Araha.37560s0003, Araha.0306s0004, Araha.25545s0002, Araha.4954s0006, Araha.3365s0020, Araha.11601s0005, Araha.20597s0003, Araha.29284s0004, Araha.2361s0010, Araha.3495s0018, Araha.3034s0017,
Araha.2310s0002, Araha.5140s0004, Araha.16488s0009, Araha.7551s0006, Araha.17083s0007, Araha.25382s0001, Araha.0490s0006, Araha.12544s0003, Araha.23435s0004, Araha.11756s0064, Araha.4851s0002, Araha.62927s0003, Araha.22117s0003, Araha.32227s0002, Araha.7208s0001, Araha.3055s0011, Araha.35606s0001, Araha.8291s0002, Araha.7025s0007, Araha.2350s0004, Araha.1610s0011, Araha.1670s0002, Araha.59312s0002, Araha.10219s0008, Araha.8372s0002,
Araha.48430s0001, Araha.3124s0004, Araha.10139s0004, Araha.9810s0008, Araha.50753s0004, Araha.1138s0031, Araha.0626s0003, Araha.11752s0001, Araha.4414s0023, Araha.4138s0002, Araha.5864s0001, Araha.4185s0002, Araha.10842s0001, Araha.37281s0001, Araha.11196s0002, Araha.35209s0002, Araha.14007s0009, Araha.22577s0001, Araha.0550s0035, Araha.17073s0002, Araha.35027s0001, Araha.8038s0002, Araha.37947s0005, Araha.1128s0002, Araha.1807s0003,
Araha.4429s0005, Araha.3097s0005, Araha.1887s0004, Araha.17654s0005, Araha.27173s0008, Araha.7496s0003, Araha.2816s0007, Araha.10772s0003, Araha.3449s0010, Araha.5597s0009, Araha.24789s0005, Araha.6662s0002, Araha.21846s0001, Araha.1898s0001, Araha.20758s0002, Araha.9061s0006, Araha.3353s0002, Araha.20560s0014, Araha.13825s0001, Araha.23100s0004, Araha.9450s0003, Araha.32640s0003, Araha.0395s0007, Araha.17633s0001, Araha.12053s0009,
Araha.25338s0004, Araha.29289s0007, Araha.11868s0001, Araha.0881s0003, Araha.26979s0001, Araha.12053s0011, Araha.3248s0005, Araha.32801s0002, Araha.9764s0004, Araha.7406s0026, Araha.18528s0001, Araha.2210s0021, Araha.5052s0006, Araha.11756s0121, Araha.0310s0001, Araha.15242s0007, Araha.22002s0001, Araha.42610s0001, Araha.17420s0002, Araha.1904s0001, Araha.2952s0004, Araha.8824s0001, Araha.25214s0006, Araha.48675s0009, Araha.1061s0004,
Araha.9436s0003, Araha.16821s0001, Araha.9128s0005, Araha.47494s0001, Araha.5323s0002, Araha.7797s0001, Araha.8077s0002, Araha.27196s0002, Araha.14524s0003, Araha.9570s0015, Araha.1383s0001, Araha.0602s0013, Araha.7496s0004, Araha.17797s0003, Araha.31973s0003, Araha.2084s0006

Regulon: Araha.40049s0004 targets
